Secondary metabolism

Organism: Arachis ipaensis
Source: Plant Reactome R-AIP-2744344; GO: secondary metabolite biosynthetic process (GO:0044550)

Inferred computationally, by protein orthology, from the curated rice pathway; names of forms and residue numbers follow that pathway's proteins.

Parent pathway: Metabolism and regulation
Contains the pathways:
- 13-LOX and 13-HPL pathway
- Anthocyanin biosynthesis (delphinidin 3-O-glucoside)
- Anthocyanin biosynthesis (pelargonidin 3-O-glucoside, cyanidin 3-O-glucoside)
- Capsidiol biosynthesis
- Carotenoid biosynthesis
- Coumarin biosynthesis (via 2-coumarate)
- Crocetin biosynthesis
- Divinyl ether biosynthesis II (13-LOX)
- Ent-kaurene biosynthesis
- Flavonoid biosynthesis
- Galactosylcyclitol biosynthesis
- Gentiodelphin biosynthesis
- Geranylgeranyldiphosphate biosynthesis II (plastidic)
- Hydroxycinnamic acid serotonin amides biosynthesis
- Kievitone biosynthesis
- Lactucaxanthin biosynthesis
- Leucodelphinidin biosynthesis
- Leucopelargonidin and leucocyanidin biosynthesis
- Linear furanocoumarin biosynthesis
- Maackiain biosynthesis
- Medicarpin biosynthesis
- Mevalonate pathway
- Momilactone biosynthesis
- Monoterpene biosynthesis
- Myo-inositol biosynthesis
- Oleoresin monoterpene volatiles biosynthesis
- Oleoresin sesquiterpene volatiles biosynthesis
- Oryzalexin A-F biosynthesis
- Oryzalexin S biosynthesis
- Oryzalide A biosynthesis
- Phaseic acid biosynthesis
- Phenylpropanoid biosynthesis, initial reactions
- Phenylpropanoid biosynthesis
- Phytic acid biosynthesis
- Phytyl-PP biosynthesis
- Pinobanksin biosynthesis
- Polyisoprenoid biosynthesis
- Resveratrol biosynthesis
- Salicylate biosynthesis
- Secologanin and strictosidine biosynthesis
- Sterol biosynthesis
- Suberin biosynthesis
- Tricin biosynthesis
- UDP-N-acetylgalactosamine biosynthesis
- Wighteone and luteone biosynthesis

Members (sub-pathways included) (207): Araip.03HSL, Araip.106SN, Araip.11WF7, Araip.13H0V, Araip.13WAT, Araip.14ENN, Araip.14VDU, Araip.1D0U5, Araip.1K5GM, Araip.21BTV, Araip.23I46, Araip.23LJ8, Araip.24WNV, Araip.2714I, Araip.2GC5J, Araip.2KP3T, Araip.2PB8F, Araip.320GW, Araip.35E9L, Araip.3P4XT, Araip.3Q4ZD, Araip.3R88A, Araip.41CUC, Araip.42YWQ, Araip.44LI4, Araip.44Q3I, Araip.48P89, Araip.4N45L, Araip.4N7WF, Araip.50MSH, Araip.520RW, Araip.56XNF, Araip.595E7, Araip.5G2GL, Araip.5GY1R, Araip.5Q10M, Araip.5X6TM, Araip.5ZJ1R, Araip.60EAB, Araip.64059, Araip.642G1, Araip.66UUH, Araip.69J63, Araip.69MC6, Araip.6T97B, Araip.71DTU, Araip.74VZ1, Araip.76CRM, Araip.7D7PZ, Araip.7DT5A, Araip.7GD6Q, Araip.7H6FH, Araip.7J18V, Araip.849ER, Araip.86PU8, Araip.8G26U, Araip.97MNU, Araip.9BQ78, Araip.9D3W1, Araip.9J3NW, Araip.9U7K5, Araip.9ZC59, Araip.A3BI9, Araip.A515G, Araip.A5NYB, Araip.AP70G, Araip.B03KK, Araip.B8TJ0, Araip.B9BSS, Araip.BM7DX, Araip.BR64V, Araip.BRP4U, Araip.BT3ZZ, Araip.C14IB, Araip.C41LK, Araip.C6C0T, Araip.CB4PF, Araip.CZ6JX, Araip.D20UJ, Araip.D2YEW, Araip.D5HYW, Araip.D6V1K, Araip.D721W, Araip.D77W5, Araip.E242X, Araip.E3E4E, Araip.E4KR5, Araip.E99A6, Araip.EJ1UY, Araip.ET47Y, Araip.F60X2, Araip.FED5B, Araip.FHV1D, Araip.FK40K, Araip.FWG89, Araip.FWS96, Araip.G88LY, Araip.GIQ9Q, Araip.GM19P, Araip.GP0QH, Araip.H3KDN, Araip.H6PQ4, Araip.H9S11, Araip.HC89W, Araip.HGI2J, Araip.I055V, Araip.I1474, Araip.I71R5, Araip.IA0U9, Araip.IA76A, Araip.IBB26, Araip.J0B0X, Araip.J2TT7, Araip.J8D11, Araip.J97JQ, Araip.JIL9K, Araip.JIM14, Araip.JLT22, Araip.JPX6D, Araip.JT07S, Araip.JY2CI, Araip.K2V89, Araip.KST4J, Araip.L60XB, Araip.L8VR7, Araip.LDX41, Araip.M3EG0, Araip.M5K02, Araip.M9SP4, Araip.ML9SJ, Araip.MN7KE, Araip.MWP7Z, Araip.N0Z6R, Araip.N3JDF, Araip.N6IWK, Araip.N7P6W, Araip.N872L, Araip.NF709, Araip.NIV47, Araip.NN078, Araip.NNI43, Araip.NWK8S, Araip.NXK65, Araip.P4XMZ, Araip.P73AY, Araip.P78H4, Araip.PH76I, Araip.PLA9S, Araip.PV20X, Araip.PV2UE, Araip.Q799J, Araip.Q7EYZ, Araip.QA4T6, Araip.QBI8Q, Araip.QC6BH, Araip.QF01Q, Araip.QF1TG, Araip.QJ4MM, Araip.QP8NM, Araip.R1VPM, Araip.RC1A3, Araip.RF8UG, Araip.RJ87T, Araip.RM73I, Araip.RPB7A, Araip.RXK1S, Araip.S8QDC, Araip.SNW0B, Araip.SV2E0, Araip.SX3RK, Araip.SXT77, Araip.SY40D, Araip.SZE3A, Araip.SZS88, Araip.T06YY, Araip.T6E4X, Araip.T9LT0, Araip.TG70L, Araip.TL5W4, Araip.TYV7G, Araip.U6BJT, Araip.V6CKT, Araip.V9DT8, Araip.V9S7Z, Araip.VAS61, Araip.VF47N, Araip.VI7E7, Araip.VN0A4, Araip.VYM6K, Araip.W5IYZ, Araip.W68C4, Araip.WD1BB, Araip.WI7LP, Araip.X1GW0, Araip.X6FZN, Araip.XEM8X, Araip.XH0KD, Araip.XPM4C, Araip.Y4XCM, Araip.YJ8QA, Araip.YUE7J, Araip.Z1DDQ, Araip.Z22W3, Araip.ZGQ42, Araip.ZI6F3, Araip.ZNG9U, Araip.ZSN4K